# ARID2
Organism: Homo sapiens
Evidence: text mining, prediction, high-throughput screens or automatic expansion of pathway diagrams; not curated as such by hand
Identifier: Q68CP9
Protein name: AT-rich interactive domain-containing protein 2

Text-mined or predicted regulation:
Transcription factors without a cited paper, each regulates transcription of ARID2: CEBPA, CTCF, E2F4, EGR1, ETS1, GATA3, HNF4A, PRDM14, RUNX1, STAT1, TAL1, TFAP2C, VDR [PAZAR, DoRothEA confidence D]; FOXA1, FOXP1 [HOCOMOCO, PAZAR, DoRothEA confidence C]; KMT2A [ARACNe-GTEx, ReMap, DoRothEA confidence C]; RELB, ZFX, ZNF639, ZNF740 [ReMap, DoRothEA confidence D]